Pathway: Phosphonate and phosphinate metabolism - Rhizobium oryzihabitans
KEGG pathway roy00440
Organism: Rhizobium oryzihabitans (Prokaryotes > Bacteria > Alphaproteobacteria > Rhizobium)
Derived from the reference map by orthology, which does not show that the pathway is active here.
Class: Metabolism > Metabolism of other amino acids

Reactions:
* Methylphosphonate => alpha-D-Ribose 1-methylphosphonate 5-triphosphate. ATP + Methylphosphonate <=> alpha-D-Ribose 1-methylphosphonate 5-triphosphate + Adenine (R10185, EC 2.7.8.37). Catalysed by alpha-D-ribose 1-methylphosphonate 5-triphosphate synthase subunit PhnL: phnL (G3A56_10620); alpha-D-ribose 1-methylphosphonate 5-triphosphate synthase subunit PhnI: G3A56_10605; alpha-D-ribose 1-methylphosphonate 5-triphosphate synthase subunit PhnH: phnH (G3A56_10600); alpha-D-ribose 1-methylphosphonate 5-triphosphate synthase subunit PhnG: phnG (G3A56_10595).
* alpha-D-Ribose 1-methylphosphonate 5-triphosphate => alpha-D-Ribose 1-methylphosphonate 5-phosphate. alpha-D-Ribose 1-methylphosphonate 5-triphosphate + H2O <=> alpha-D-Ribose 1-methylphosphonate 5-phosphate + Diphosphate (R10186, EC 3.6.1.63). Catalysed by alpha-D-ribose 1-methylphosphonate 5-triphosphate diphosphatase: G3A56_10655.
* alpha-D-Ribose 1-methylphosphonate 5-phosphate => Methane + alpha-D-Ribose 1,2-cyclic phosphate 5-phosphate. alpha-D-Ribose 1-methylphosphonate 5-phosphate + S-Adenosyl-L-methionine + Reduced acceptor <=> alpha-D-Ribose 1,2-cyclic phosphate 5-phosphate + Methane + L-Methionine + 5'-Deoxyadenosine + Acceptor (R10204, EC 4.7.1.1). Catalysed by alpha-D-ribose 1-methylphosphonate 5-phosphate C-P lyase: G3A56_10610.
* alpha-D-Ribose 1,2-cyclic phosphate 5-phosphate => D-Ribose 1,5-bisphosphate. alpha-D-Ribose 1,2-cyclic phosphate 5-phosphate + H2O <=> D-Ribose 1,5-bisphosphate (R10205, EC 3.1.4.55). Catalysed by phosphoribosyl 1,2-cyclic phosphate phosphodiesterase: G3A56_03600.
